Organism: Bos taurus

Inferred computationally, by protein orthology, from the curated human pathway; names of forms and residue numbers follow that pathway's proteins.

Steps in order:

1. PP2A binds CTLA4 dimer
PP2A [cytosol] + CTLA4 dimer [plasma membrane] -> CTLA4 dimer:PP2A [plasma membrane]
Where:
  PP2A = complex of PP2A regulatory subunit B56, PP2A-subunit A, PP2A-catalytic subunit C
  PP2A regulatory subunit B56 = any of PPP2R5A, PPP2R5B, PPP2R5D, PPP2R5C, PPP2R5E
  PP2A-subunit A = any of PPP2R1A, PPP2R1B
  PP2A-catalytic subunit C = any of PPP2CA, PPP2CB
  CTLA4 dimer = complex of 2 CTLA4
  CTLA4 dimer:PP2A = complex of PP2A, CTLA4 dimer
PMID: 12876557, 19405949, 16551244
Leads to: step 2

2. CTLA-4 binds B7-1/B7-2
CTLA4 dimer:PP2A + B7-1 homodimer/ B7-2 -> PP2A:CTLA4:B7-1/B7-2
Location: plasma membrane
Where:
  B7-1 homodimer/ B7-2 = any of CD80 dimer, A0A3Q1MLL9
  CD80 dimer = complex of 2 CD80
  PP2A:CTLA4:B7-1/B7-2 = complex of CTLA4 dimer:PP2A, B7-1 homodimer/ B7-2
PMID: 11976720, 10799894, 15142525, 12087419, 9053440
Leads to: step 3

3. Phosphorylation of CTLA-4
Src family tyrosine kinases (SFKs) [cytosol] + PP2A:CTLA4:B7-1/B7-2 [plasma membrane] + 4 ATP [cytosol] -> PP2A [cytosol] + 4 ADP [cytosol] + p-Y201,Y218-CTLA-4 dimer:SFKs [plasma membrane]
Catalyst: Src family tyrosine kinases (SFKs) [cytosol], protein tyrosine kinase activity (EC 2.7.10.2)
Where:
  Src family tyrosine kinases (SFKs) = any of FYN, LYN, YES1, SRC-2, LCK
  p-Y201,Y218-CTLA-4 dimer:SFKs = complex of Src family tyrosine kinases (SFKs), p-Y201,Y218-CTLA4 dimer:B7-1/B7-2
  p-Y201,Y218-CTLA4 dimer:B7-1/B7-2 = complex of p-Y201,Y218-CTLA-4 dimer, B7-1 homodimer/ B7-2
  p-Y201,Y218-CTLA-4 dimer = complex of 2 phospho-CTLA4
  phospho-CTLA4: with O4'-phospho-L-tyrosine at 201, O4'-phospho-L-tyrosine at 218
PMID: 11994459, 8638161, 9712716
Leads to: step 4

4. SHP2 phosphatase binds CTLA-4
PTPN11 [cytosol] + p-Y201,Y218-CTLA-4 dimer:SFKs [plasma membrane] -> pCTLA-4:Src kinases:SHP2 [plasma membrane]
Where:
  pCTLA-4:Src kinases:SHP2 = complex of PTPN11, p-Y201,Y218-CTLA-4 dimer:SFKs
PMID: 10694513, 9712716

Participating genes (18): A0A3Q1MLL9, CD80, CTLA4, FYN, LCK, LYN, PPP2CA, PPP2CB, PPP2R1A, PPP2R1B, PPP2R5A, PPP2R5B, PPP2R5C, PPP2R5D, PPP2R5E, PTPN11, SRC, YES1

These steps make up the pathway: Co-inhibition by CTLA4
Reactome R-BTA-389513

Parent pathway: Costimulation by the CD28 family

PMID: 11244047, 12876557, 24705298, 10374692, 11807776, 11905831, 16551244, 16598076